Glycerophospholipid metabolism in Kluyvera intermedia FOSA7093 (part 2 of 2)
Subsystem of AGORA2 Kluyvera intermedia FOSA7093, a genome-scale metabolic model of Kluyvera intermedia FOSA7093, version 2.01. It holds 190 reactions and 30 genes.
Reactions are grouped by the subsystem they have in other AGORA2 strains.

101. anteisoheptadecanoyl-CDPdiacylglycerolsn-glycerol-3-phosphate 3-phosphatidyltransferase, EC 2.7.8.5
   CDP-1,2-dianteisoheptadecanoylglycerol (14-methyl-hexadecanoyl, anteiso-C17) + Glycerol 3-phosphate -> CMP + H+ + Phosphatidylglycerophosphate (14-methyl-hexadecanoyl, anteiso-C17)  (cytoplasm)
   Genes: AB182_RS09135

102. anteisoheptadecanoyl-Phosphatidylglycerophosphate phosphohydrolase, EC 3.1.3.27
   H2O + Phosphatidylglycerophosphate (14-methyl-hexadecanoyl, anteiso-C17) -> Phosphatidylglycerol (14-methyl-hexadecanoyl, anteiso-C17) + phosphate  (cytoplasm)
   Genes: AB182_RS19855 or AB182_RS13065

103. anteisoheptadecanoyl-CDPdiacylglycerol-serine O-phosphatidyltransferase, EC 2.7.8.8
   CDP-1,2-dianteisoheptadecanoylglycerol (14-methyl-hexadecanoyl, anteiso-C17) + L-serine -> CMP + H+ + Phosphatidylserine (14-methyl-hexadecanoyl, anteiso-C17)  (cytoplasm)
   Genes: AB182_RS05535

104. anteisoheptadecanoyl-phosphatidylserine decarboxylase, EC 4.1.1.65
   H+ + Phosphatidylserine (14-methyl-hexadecanoyl, anteiso-C17) -> CO2 + Phosphatidylethanolamine (14-methyl-hexadecanoyl, anteiso-C17)  (cytoplasm)
   Genes: AB182_RS22940

105. isotetradecanoyl-glycerol-3-phosphate O-acyltransferase, EC 2.3.1.15
   Glycerol 3-phosphate + H+ + fa1coa,Iso-C14:0 CoA Isotetradecanoyl-CoA -> 1-isotetradecanoyl-sn-glycerol 3-phosphate (12-methyl-tridecanoyl, iso-C14) + CoA  (cytoplasm)
   Genes: AB182_RS23425 or (AB182_RS29100 and AB182_RS09540)

106. isotetradecanoyl-1-acylglycerol-3-phosphate O-acyltransferase, EC 2.3.1.51
   1-isotetradecanoyl-sn-glycerol 3-phosphate (12-methyl-tridecanoyl, iso-C14) + fa1coa,Iso-C14:0 CoA Isotetradecanoyl-CoA -> CoA + H+ + 1,2-diisotetradecanoyl-sn-glycerol 3-phosphate (12-methyl-tridecanoyl, iso-C14)  (cytoplasm)
   Genes: AB182_RS29260

107. isotetradecanoyl-phosphatidate cytidylyltransferase, EC 2.7.7.41
   CTP + H+ + 1,2-diisotetradecanoyl-sn-glycerol 3-phosphate (12-methyl-tridecanoyl, iso-C14) -> CDP-1,2-diisotetradecanoylglycerol (12-methyl-tridecanoyl, iso-C14) + Diphosphate  (cytoplasm)
   Genes: AB182_RS20875

108. isotetradecanoyl-CDPdiacylglycerolsn-glycerol-3-phosphate 3-phosphatidyltransferase, EC 2.7.8.5
   CDP-1,2-diisotetradecanoylglycerol (12-methyl-tridecanoyl, iso-C14) + Glycerol 3-phosphate -> CMP + H+ + Phosphatidylglycerophosphate (12-methyltridecanoyl, iso-C14)  (cytoplasm)
   Genes: AB182_RS09135

109. isotetradecanoyl-Phosphatidylglycerophosphate phosphohydrolase, EC 3.1.3.27
   H2O + Phosphatidylglycerophosphate (12-methyltridecanoyl, iso-C14) -> Phosphatidylglycerol (12-methyltridecanoyl, iso-C14) + phosphate  (cytoplasm)
   Genes: AB182_RS19855 or AB182_RS13065

110. isotetradecanoyl-CDPdiacylglycerol-serine O-phosphatidyltransferase, EC 2.7.8.8
   CDP-1,2-diisotetradecanoylglycerol (12-methyl-tridecanoyl, iso-C14) + L-serine -> CMP + H+ + Phosphatidylserine (12-methyl-tridecanoyl, iso-C14)  (cytoplasm)
   Genes: AB182_RS05535

111. isotetradecanoyl-phosphatidylserine decarboxylase, EC 4.1.1.65
   H+ + Phosphatidylserine (12-methyl-tridecanoyl, iso-C14) -> CO2 + Phosphatidylethanolamine (12-methyl-tridecanoyl, iso-C14)  (cytoplasm)
   Genes: AB182_RS22940

112. isopentadecanoyl-glycerol-3-phosphate O-acyltransferase, EC 2.3.1.15
   Glycerol 3-phosphate + H+ + fa3coa,Iso-C15:0 CoA Isopentadecanoyl-CoA -> 1-isopentadecanoyl-sn-glycerol 3-phosphate (13-methyl-tetradecanoyl, iso-C15) + CoA  (cytoplasm)
   Genes: AB182_RS23425 or (AB182_RS29100 and AB182_RS09540)

113. isopentadecanoyl-1-acylglycerol-3-phosphate O-acyltransferase, EC 2.3.1.51
   1-isopentadecanoyl-sn-glycerol 3-phosphate (13-methyl-tetradecanoyl, iso-C15) + fa3coa,Iso-C15:0 CoA Isopentadecanoyl-CoA -> CoA + H+ + 1,2-diisopentadecanoyl-sn-glycerol 3-phosphate (13-methyl-tetradecanoyl, iso-C15)  (cytoplasm)
   Genes: AB182_RS29260

114. isopentadecanoyl-phosphatidate cytidylyltransferase, EC 2.7.7.41
   CTP + H+ + 1,2-diisopentadecanoyl-sn-glycerol 3-phosphate (13-methyl-tetradecanoyl, iso-C15) -> CDP-1,2-diisopentadecanoylglycerol (13-methyl-tetradecanoyl, iso-C15) + Diphosphate  (cytoplasm)
   Genes: AB182_RS20875

115. isopentadecanoyl-CDPdiacylglycerolsn-glycerol-3-phosphate 3-phosphatidyltransferase, EC 2.7.8.5
   CDP-1,2-diisopentadecanoylglycerol (13-methyl-tetradecanoyl, iso-C15) + Glycerol 3-phosphate -> CMP + H+ + Phosphatidylglycerophosphate (13-methyltetradecanoyl, iso-C15)  (cytoplasm)
   Genes: AB182_RS09135

116. isopentadecanoyl-Phosphatidylglycerophosphate phosphohydrolase, EC 3.1.3.27
   H2O + Phosphatidylglycerophosphate (13-methyltetradecanoyl, iso-C15) -> Phosphatidylglycerol (13-methyltetradecanoyl, iso-C15) + phosphate  (cytoplasm)
   Genes: AB182_RS19855 or AB182_RS13065

117. isopentadecanoyl-CDPdiacylglycerol-serine O-phosphatidyltransferase, EC 2.7.8.8
   CDP-1,2-diisopentadecanoylglycerol (13-methyl-tetradecanoyl, iso-C15) + L-serine -> CMP + H+ + Phosphatidylserine (13-methyl-tetradecanoyl, iso-C15)  (cytoplasm)
   Genes: AB182_RS05535

118. isopentadecanoyl-phosphatidylserine decarboxylase, EC 4.1.1.65
   H+ + Phosphatidylserine (13-methyl-tetradecanoyl, iso-C15) -> CO2 + Phosphatidylethanolamine (13-methyl-tetradecanoyl, iso-C15)  (cytoplasm)
   Genes: AB182_RS22940

119. isohexadecanoyl-glycerol-3-phosphate O-acyltransferase, EC 2.3.1.15
   Glycerol 3-phosphate + H+ + fa6coa,Iso-C16:0 CoA Isohexadecanoyl-CoA -> 1-isohexadecanoyl-sn-glycerol 3-phosphate (14-methyl-pentadecanoyl, iso-C16) + CoA  (cytoplasm)
   Genes: AB182_RS23425 or (AB182_RS09540 and AB182_RS29100)

120. isohexadecanoyl-1-acylglycerol-3-phosphate O-acyltransferase, EC 2.3.1.51
   1-isohexadecanoyl-sn-glycerol 3-phosphate (14-methyl-pentadecanoyl, iso-C16) + fa6coa,Iso-C16:0 CoA Isohexadecanoyl-CoA -> CoA + H+ + 1,2-diisohexadecanoyl-sn-glycerol 3-phosphate (14-methyl-pentadecanoyl, iso-C16)  (cytoplasm)
   Genes: AB182_RS29260

121. isohexadecanoyl-phosphatidate cytidylyltransferase, EC 2.7.7.41
   CTP + H+ + 1,2-diisohexadecanoyl-sn-glycerol 3-phosphate (14-methyl-pentadecanoyl, iso-C16) -> CDP-1,2-diisohexadecanoylglycerol (14-methyl-pentadecanoyl, iso-C16) + Diphosphate  (cytoplasm)
   Genes: AB182_RS20875

122. isohexadecanoyl-CDPdiacylglycerolsn-glycerol-3-phosphate 3-phosphatidyltransferase, EC 2.7.8.5
   CDP-1,2-diisohexadecanoylglycerol (14-methyl-pentadecanoyl, iso-C16) + Glycerol 3-phosphate -> CMP + H+ + Phosphatidylglycerophosphate (14-methylpentadecanoyl, iso-C16)  (cytoplasm)
   Genes: AB182_RS09135

123. isohexadecanoyl-Phosphatidylglycerophosphate phosphohydrolase, EC 3.1.3.27
   H2O + Phosphatidylglycerophosphate (14-methylpentadecanoyl, iso-C16) -> Phosphatidylglycerol (14-methylpentadecanoyl, iso-C16) + phosphate  (cytoplasm)
   Genes: AB182_RS19855 or AB182_RS13065

124. isohexadecanoyl-CDPdiacylglycerol-serine O-phosphatidyltransferase, EC 2.7.8.8
   CDP-1,2-diisohexadecanoylglycerol (14-methyl-pentadecanoyl, iso-C16) + L-serine -> CMP + H+ + Phosphatidylserine (14-methyl-pentadecanoyl, iso-C16)  (cytoplasm)
   Genes: AB182_RS05535

125. isohexadecanoyl-phosphatidylserine decarboxylase, EC 4.1.1.65
   H+ + Phosphatidylserine (14-methyl-pentadecanoyl, iso-C16) -> CO2 + Phosphatidylethanolamine (14-methyl-pentadecanoyl, iso-C16)  (cytoplasm)
   Genes: AB182_RS22940

126. isoheptadecanoyl-glycerol-3-phosphate O-acyltransferase, EC 2.3.1.15
   Glycerol 3-phosphate + fa11coa, Iso-C17:0 CoA Isoheptadecanoyl-CoA -> 1-isoheptadecanoyl-sn-glycerol 3-phosphate (15-methyl-hexadecanoyl, iso-C17) + CoA  (cytoplasm)
   Genes: AB182_RS23425 or (AB182_RS29100 and AB182_RS09540)

127. isoheptadecanoyl-1-acylglycerol-3-phosphate O-acyltransferase, EC 2.3.1.51
   1-isoheptadecanoyl-sn-glycerol 3-phosphate (15-methyl-hexadecanoyl, iso-C17) + fa11coa, Iso-C17:0 CoA Isoheptadecanoyl-CoA -> CoA + 1,2-diisoheptadecanoyl-sn-glycerol 3-phosphate (15-methyl-hexadecanoyl, iso-C17)  (cytoplasm)
   Genes: AB182_RS29260

128. isoheptadecanoyl-phosphatidate cytidylyltransferase, EC 2.7.7.41
   CTP + H+ + 1,2-diisoheptadecanoyl-sn-glycerol 3-phosphate (15-methyl-hexadecanoyl, iso-C17) -> CDP-1,2-diisoheptadecanoylglycerol (15-methyl-hexadecanoyl, iso-C17) + Diphosphate  (cytoplasm)
   Genes: AB182_RS20875

129. isoheptadecanoyl-CDPdiacylglycerolsn-glycerol-3-phosphate 3-phosphatidyltransferase, EC 2.7.8.5
   CDP-1,2-diisoheptadecanoylglycerol (15-methyl-hexadecanoyl, iso-C17) + Glycerol 3-phosphate -> CMP + H+ + Phosphatidylglycerophosphate (15-methyl-hexadecanoyl, iso-C17)  (cytoplasm)
   Genes: AB182_RS09135

130. isoheptadecanoyl-Phosphatidylglycerophosphate phosphohydrolase, EC 3.1.3.27
   H2O + Phosphatidylglycerophosphate (15-methyl-hexadecanoyl, iso-C17) -> Phosphatidylglycerol (15-methyl-hexadecanoyl, iso-C17) + phosphate  (cytoplasm)
   Genes: AB182_RS19855 or AB182_RS13065

131. isoheptadecanoyl-CDPdiacylglycerol-serine O-phosphatidyltransferase, EC 2.7.8.8
   CDP-1,2-diisoheptadecanoylglycerol (15-methyl-hexadecanoyl, iso-C17) + L-serine -> CMP + H+ + Phosphatidylserine (15-methyl-hexadecanoyl, iso-C17)  (cytoplasm)
   Genes: AB182_RS05535

132. isoheptadecanoyl-phosphatidylserine decarboxylase, EC 4.1.1.65
   H+ + Phosphatidylserine (15-methyl-hexadecanoyl, iso-C17) -> CO2 + Phosphatidylethanolamine (15-methyl-hexadecanoyl, iso-C17)  (cytoplasm)
   Genes: AB182_RS22940

133. glycerol-3-phosphate dehydrogenase (NADP), EC 1.1.1.94
   Glycerol 3-phosphate + NADP+ -> Dihydroxyacetone phosphate + H+ + NADPH  (cytoplasm)
   Genes: AB182_RS26155

134. glycerol-3-phosphate dehydrogenase (ubiquinone-8), EC 1.1.99.5
   Glycerol 3-phosphate + Ubiquinone-8 -> Dihydroxyacetone phosphate + Ubiquinol-8  (cytoplasm)
   Genes: AB182_RS27285 or (AB182_RS07095 and AB182_RS07090)

135. glycerol-3-phosphate dehydrogenase (menaquinone-8), EC 1.1.99.5
   Glycerol 3-phosphate + Menaquinone 8 -> Dihydroxyacetone phosphate + Menaquinol 8  (cytoplasm)
   Genes: AB182_RS27285 or (AB182_RS07090 and AB182_RS07095)

136. glycerol-3-phosphate dehydrogenase (demethylmenaquinone-8), EC 1.1.99.5
   2-Demethylmenaquinone 8 + Glycerol 3-phosphate -> 2-Demethylmenaquinol 8 + Dihydroxyacetone phosphate  (cytoplasm)
   Genes: AB182_RS27285 or (AB182_RS07090 and AB182_RS07095)

137. glycerol 3 phosphate dehydrogenase FAD irreversible
   FAD + Glycerol 3-phosphate -> Dihydroxyacetone phosphate + FADH2  (cytoplasm)
   Genes: AB182_RS07090 or AB182_RS27285 or AB182_RS07095

138. Phosphatidylserine syntase (n-C14:0), EC 2.7.8.8
   CDP-1,2-ditetradecanoylglycerol + L-serine -> CMP + H+ + phosphatidylserine (ditetradecanoyl, n-C14:0)  (cytoplasm)
   Genes: AB182_RS05535

139. Phosphatidylserine decarboxylase (n-C14:0), EC 4.1.1.65
   H+ + phosphatidylserine (ditetradecanoyl, n-C14:0) -> CO2 + phosphatidylethanolamine (ditetradecanoyl, n-C14:0)  (cytoplasm)
   Genes: AB182_RS22940

140. diacylglycerol kinase (n-C12:0), EC 2.7.1.107
   1,2-Diacyl-sn-glycerol (didodecanoyl, n-C12:0) + ATP -> ADP + H+ + 1,2-didodecanoyl-sn-glycerol 3-phosphate  (cytoplasm)
   Genes: AB182_RS23420

141. diacylglycerol kinase (n-C14:0), EC 2.7.1.107
   1,2-Diacyl-sn-glycerol (ditetradecanoyl, n-C14:0) + ATP -> ADP + H+ + 1,2-ditetradecanoyl-sn-glycerol 3-phosphate  (cytoplasm)
   Genes: AB182_RS23420

142. diacylglycerol kinase (n-C14:1), EC 2.7.1.107
   1,2-Diacyl-sn-glycerol (ditetradec-7-enoyl, n-C14:1) + ATP -> ADP + H+ + 1,2-ditetradec-7-enoyl-sn-glycerol 3-phosphate  (cytoplasm)
   Genes: AB182_RS23420

143. diacylglycerol kinase (n-C16:0), EC 2.7.1.107
   1,2-Diacyl-sn-glycerol (dihexadecanoyl, n-C16:0) + ATP -> ADP + H+ + 1,2-dihexadecanoyl-sn-glycerol 3-phosphate  (cytoplasm)
   Genes: AB182_RS23420

144. diacylglycerol kinase (n-C16:1), EC 2.7.1.107
   1,2-Diacyl-sn-glycerol (dihexadec-9-enoyl, n-C16:1) + ATP -> ADP + H+ + 1,2-dihexadec-9-enoyl-sn-glycerol 3-phosphate  (cytoplasm)
   Genes: AB182_RS23420

145. diacylglycerol kinase (n-C18:0), EC 2.7.1.107
   1,2-Diacyl-sn-glycerol (dioctadecanoyl, n-C18:0) + ATP -> ADP + H+ + 1,2-dioctadecanoyl-sn-glycerol 3-phosphate  (cytoplasm)
   Genes: AB182_RS23420

146. diacylglycerol kinase (n-C18:1), EC 2.7.1.107
   1,2-Diacyl-sn-glycerol (dioctadec-11-enoyl, n-C18:1) + ATP -> ADP + H+ + 1,2-dioctadec-11-enoyl-sn-glycerol 3-phosphate  (cytoplasm)
   Genes: AB182_RS23420

147. Glycerophosphodiester Phosphodiesterase (Glycerophosphocholine), EC 3.1.4.2, 3.1.4.46
   sn-Glycero-3-phosphocholine + H2O -> Choline + Glycerol 3-phosphate + H+  (cytoplasm)
   Genes: AB182_RS27175

148. anteisoheptadecanoyl-Diacylglycerol kinase, EC 2.7.1.107
   1,2-Dianteisoheptadecanoyl-sn-glycerol + ATP -> ADP + H+ + 1,2-dianteisoheptadecanoyl-sn-glycerol 3-phosphate (14-methyl-hexadecanoyl, anteiso-C17)  (cytoplasm)
   Genes: AB182_RS23420

149. anteisopentadecanoyl-Diacylglycerol kinase, EC 2.7.1.107
   1,2-Dianteisopentadecanoyl-sn-glycerol + ATP -> ADP + H+ + 1,2-dianteisopentadecanoyl-sn-glycerol 3-phosphate (12-methyl-tetradecanoyl, anteiso-C15)  (cytoplasm)
   Genes: AB182_RS23420

150. isoheptadecanoyl-Diacylglycerol kinase, EC 2.7.1.107
   1,2-Diisoheptadecanoyl-sn-glycerol + ATP -> ADP + H+ + 1,2-diisoheptadecanoyl-sn-glycerol 3-phosphate (15-methyl-hexadecanoyl, iso-C17)  (cytoplasm)
   Genes: AB182_RS23420

151. isohexadecanoyl-Diacylglycerol kinase, EC 2.7.1.107
   1,2-Diisohexadecanoyl-sn-glycerol + ATP -> ADP + H+ + 1,2-diisohexadecanoyl-sn-glycerol 3-phosphate (14-methyl-pentadecanoyl, iso-C16)  (cytoplasm)
   Genes: AB182_RS23420

152. isopentadecanoyl-Diacylglycerol kinase, EC 2.7.1.107
   1,2-Diisopentadecanoyl-sn-glycerol + ATP -> ADP + H+ + 1,2-diisopentadecanoyl-sn-glycerol 3-phosphate (13-methyl-tetradecanoyl, iso-C15)  (cytoplasm)
   Genes: AB182_RS23420

153. isotetradecanoyl-Diacylglycerol kinase, EC 2.7.1.107
   1,2-Diisotetradecanoyl-sn-glycerol + ATP -> ADP + H+ + 1,2-diisotetradecanoyl-sn-glycerol 3-phosphate (12-methyl-tridecanoyl, iso-C14)  (cytoplasm)
   Genes: AB182_RS23420

154. Lysophospholipase L1 (2-acylglycerophosphoethanolamine, n-C12:0), EC 3.1.1.5
   1-Acyl-sn-glycero-3-phosphoethanolamine (n-C12:0) + H2O -> laurate + sn-Glycero-3-phosphoethanolamine + H+  (cytoplasm)
   Genes: AB182_RS12245 or AB182_RS24065

155. Glycerophosphodiester phosphodiesterase (Glycerophosphoethanolamine), EC 3.1.4.46
   sn-Glycero-3-phosphoethanolamine + H2O -> Ethanolamine + Glycerol 3-phosphate + H+  (cytoplasm)
   Genes: AB182_RS27175

156. Lysophospholipase L1 (2-acylglycerophosphoethanolamine, n-C14:0), EC 3.1.1.5
   1-Acyl-sn-glycero-3-phosphoethanolamine (n-C14:0) + H2O -> sn-Glycero-3-phosphoethanolamine + H+ + tetradecanoate (n-C14:0)  (cytoplasm)
   Genes: AB182_RS12245 or AB182_RS24065

157. Lysophospholipase L1 (2-acylglycerophosphoethanolamine, n-C14:1), EC 3.1.1.5
   1-Acyl-sn-glycero-3-phosphoethanolamine (n-C14:1) + H2O -> sn-Glycero-3-phosphoethanolamine + H+ + tetradecenoate (n-C14:1)  (cytoplasm)
   Genes: AB182_RS12245 or AB182_RS24065

158. Lysophospholipase L1 (2-acylglycerophosphoethanolamine, n-C16:0), EC 3.1.1.5
   1-Acyl-sn-glycero-3-phosphoethanolamine (n-C16:0) + H2O -> sn-Glycero-3-phosphoethanolamine + H+ + Hexadecanoate (n-C16:0)  (cytoplasm)
   Genes: AB182_RS12245 or AB182_RS24065

159. Lysophospholipase L1 (2-acylglycerophosphoethanolamine, n-C16:1), EC 3.1.1.5
   1-Acyl-sn-glycero-3-phosphoethanolamine (n-C16:1) + H2O -> sn-Glycero-3-phosphoethanolamine + H+ + Hexadecenoate (n-C16:1)  (cytoplasm)
   Genes: AB182_RS12245 or AB182_RS24065

160. Lysophospholipase L1 (2-acylglycerophosphoethanolamine, n-C18:0), EC 3.1.1.5
   1-Acyl-sn-glycero-3-phosphoethanolamine (n-C18:0) + H2O -> sn-Glycero-3-phosphoethanolamine + H+ + octadecanoate (n-C18:0)  (cytoplasm)
   Genes: AB182_RS12245 or AB182_RS24065

161. Lysophospholipase L1 (2-acylglycerophosphoethanolamine, n-C18:1), EC 3.1.1.5
   1-Acyl-sn-glycero-3-phosphoethanolamine (n-C18:1) + H2O -> sn-Glycero-3-phosphoethanolamine + H+ + octadecenoate (n-C18:1)  (cytoplasm)
   Genes: AB182_RS12245 or AB182_RS24065

162. Lysophospholipase L1 (2-acylglycerophosphoglycerol, n-C12:0), EC 3.1.1.5
   1-Acyl-sn-glycero-3-phosphoglycerol (n-C12:0) + H2O -> laurate + Glycerophosphoglycerol + H+  (cytoplasm)
   Genes: AB182_RS12245 or AB182_RS24065

163. Glycerophosphodiester phosphodiesterase (Glycerophosphoglycerol), EC 3.1.4.46
   Glycerophosphoglycerol + H2O -> Glycerol 3-phosphate + Glycerol + H+  (cytoplasm)
   Genes: AB182_RS27175

164. Lysophospholipase L1 (2-acylglycerophosphoglycerol, n-C14:0), EC 3.1.1.5
   1-Acyl-sn-glycero-3-phosphoglycerol (n-C14:0) + H2O -> Glycerophosphoglycerol + H+ + tetradecanoate (n-C14:0)  (cytoplasm)
   Genes: AB182_RS12245 or AB182_RS24065

165. Lysophospholipase L1 (2-acylglycerophosphoglycerol, n-C14:1), EC 3.1.1.5
   1-Acyl-sn-glycero-3-phosphoglycerol (n-C14:1) + H2O -> Glycerophosphoglycerol + H+ + tetradecenoate (n-C14:1)  (cytoplasm)
   Genes: AB182_RS12245 or AB182_RS24065

166. Lysophospholipase L1 (2-acylglycerophosphoglycerol, n-C16:0), EC 3.1.1.5
   1-Acyl-sn-glycero-3-phosphoglycerol (n-C16:0) + H2O -> Glycerophosphoglycerol + H+ + Hexadecanoate (n-C16:0)  (cytoplasm)
   Genes: AB182_RS12245 or AB182_RS24065

167. Lysophospholipase L1 (2-acylglycerophosphoglycerol, n-C16:1), EC 3.1.1.5
   1-Acyl-sn-glycero-3-phosphoglycerol (n-C16:1) + H2O -> Glycerophosphoglycerol + H+ + Hexadecenoate (n-C16:1)  (cytoplasm)
   Genes: AB182_RS12245 or AB182_RS24065

168. Lysophospholipase L1 (2-acylglycerophosphoglycerol, n-C18:0), EC 3.1.1.5
   1-Acyl-sn-glycero-3-phosphoglycerol (n-C18:0) + H2O -> Glycerophosphoglycerol + H+ + octadecanoate (n-C18:0)  (cytoplasm)
   Genes: AB182_RS12245 or AB182_RS24065

169. Lysophospholipase L1 (2-acylglycerophosphoglycerol, n-C18:1), EC 3.1.1.5
   1-Acyl-sn-glycero-3-phosphoglycerol (n-C18:1) + H2O -> Glycerophosphoglycerol + H+ + octadecenoate (n-C18:1)  (cytoplasm)
   Genes: AB182_RS12245 or AB182_RS24065

170. Lysophospholipase L2 (2-acylglycerophosphotidate, n-C12:0), EC 3.1.1.5
   2-dodecanoyl-sn-glycerol 3-phosphate + H2O -> laurate + Glycerol 3-phosphate + 2 H+  (cytoplasm)
   Genes: AB182_RS12245 or AB182_RS24065

171. Lysophospholipase L2 (2-acylglycerophosphotidate, n-C14:0), EC 3.1.1.5
   2-tetradecanoyl-sn-glycerol 3-phosphate + H2O -> Glycerol 3-phosphate + 2 H+ + tetradecanoate (n-C14:0)  (cytoplasm)
   Genes: AB182_RS12245 or AB182_RS24065

172. Lysophospholipase L2 (2-acylglycerophosphotidate, n-C14:1), EC 3.1.1.5
   2-tetradec-7-enoyl-sn-glycerol 3-phosphate + H2O -> Glycerol 3-phosphate + 2 H+ + tetradecenoate (n-C14:1)  (cytoplasm)
   Genes: AB182_RS12245 or AB182_RS24065

173. Lysophospholipase L2 (2-acylglycerophosphotidate, n-C16:0), EC 3.1.1.5
   2-hexadecanoyl-sn-glycerol 3-phosphate + H2O -> Glycerol 3-phosphate + 2 H+ + Hexadecanoate (n-C16:0)  (cytoplasm)
   Genes: AB182_RS12245 or AB182_RS24065

174. Lysophospholipase L2 (2-acylglycerophosphotidate, n-C16:1), EC 3.1.1.5
   2-hexadec-9-enoyl-sn-glycerol 3-phosphate + H2O -> Glycerol 3-phosphate + 2 H+ + Hexadecenoate (n-C16:1)  (cytoplasm)
   Genes: AB182_RS12245 or AB182_RS24065

175. Lysophospholipase L2 (2-acylglycerophosphotidate, n-C18:0), EC 3.1.1.5
   2-octadecanoyl-sn-glycerol 3-phosphate + H2O -> Glycerol 3-phosphate + 2 H+ + octadecanoate (n-C18:0)  (cytoplasm)
   Genes: AB182_RS12245 or AB182_RS24065

176. Lysophospholipase L2 (2-acylglycerophosphotidate, n-C18:1), EC 3.1.1.5
   2-octadec-11-enoyl-sn-glycerol 3-phosphate + H2O -> Glycerol 3-phosphate + 2 H+ + octadecenoate (n-C18:1)  (cytoplasm)
   Genes: AB182_RS12245 or AB182_RS24065

177. Lysophospholipase L2 (2-acylglycerophosphoethanolamine, n-C12:0), EC 3.1.1.5
   2-Acyl-sn-glycero-3-phosphoethanolamine (n-C12:0) + H2O -> laurate + sn-Glycero-3-phosphoethanolamine + H+  (cytoplasm)
   Genes: AB182_RS12245 or AB182_RS24065

178. Lysophospholipase L2 (2-acylglycerophosphoethanolamine, n-C14:0), EC 3.1.1.5
   2-Acyl-sn-glycero-3-phosphoethanolamine (n-C14:0) + H2O -> sn-Glycero-3-phosphoethanolamine + H+ + tetradecanoate (n-C14:0)  (cytoplasm)
   Genes: AB182_RS12245 or AB182_RS24065

179. Lysophospholipase L2 (2-acylglycerophosphoethanolamine, n-C14:1), EC 3.1.1.5
   2-Acyl-sn-glycero-3-phosphoethanolamine (n-C14:1) + H2O -> sn-Glycero-3-phosphoethanolamine + H+ + tetradecenoate (n-C14:1)  (cytoplasm)
   Genes: AB182_RS12245 or AB182_RS24065

180. Lysophospholipase L2 (2-acylglycerophosphoethanolamine, n-C16:0), EC 3.1.1.5
   2-Acyl-sn-glycero-3-phosphoethanolamine (n-C16:0) + H2O -> sn-Glycero-3-phosphoethanolamine + H+ + Hexadecanoate (n-C16:0)  (cytoplasm)
   Genes: AB182_RS12245 or AB182_RS24065

181. Lysophospholipase L2 (2-acylglycerophosphoethanolamine, n-C16:1), EC 3.1.1.5
   2-Acyl-sn-glycero-3-phosphoethanolamine (n-C16:1) + H2O -> sn-Glycero-3-phosphoethanolamine + H+ + Hexadecenoate (n-C16:1)  (cytoplasm)
   Genes: AB182_RS12245 or AB182_RS24065

182. Lysophospholipase L2 (2-acylglycerophosphoethanolamine, n-C18:0), EC 3.1.1.5
   2-Acyl-sn-glycero-3-phosphoethanolamine (n-C18:0) + H2O -> sn-Glycero-3-phosphoethanolamine + H+ + octadecanoate (n-C18:0)  (cytoplasm)
   Genes: AB182_RS12245 or AB182_RS24065

183. Lysophospholipase L2 (2-acylglycerophosphoethanolamine, n-C18:1), EC 3.1.1.5
   2-Acyl-sn-glycero-3-phosphoethanolamine (n-C18:1) + H2O -> sn-Glycero-3-phosphoethanolamine + H+ + octadecenoate (n-C18:1)  (cytoplasm)
   Genes: AB182_RS12245 or AB182_RS24065

184. Lysophospholipase L2 (2-acylglycerophosphoglycerol, n-C12:0), EC 3.1.1.5
   2-Acyl-sn-glycero-3-phosphoglycerol (n-C12:0) + H2O -> laurate + Glycerophosphoglycerol + H+  (cytoplasm)
   Genes: AB182_RS12245 or AB182_RS24065

185. Lysophospholipase L2 (2-acylglycerophosphoglycerol, n-C14:0), EC 3.1.1.5
   2-Acyl-sn-glycero-3-phosphoglycerol (n-C14:0) + H2O -> Glycerophosphoglycerol + H+ + tetradecanoate (n-C14:0)  (cytoplasm)
   Genes: AB182_RS12245 or AB182_RS24065

186. Lysophospholipase L2 (2-acylglycerophosphoglycerol, n-C14:1), EC 3.1.1.5
   2-Acyl-sn-glycero-3-phosphoglycerol (n-C14:1) + H2O -> Glycerophosphoglycerol + H+ + tetradecenoate (n-C14:1)  (cytoplasm)
   Genes: AB182_RS12245 or AB182_RS24065

187. Lysophospholipase L2 (2-acylglycerophosphoglycerol, n-C16:0), EC 3.1.1.5
   2-Acyl-sn-glycero-3-phosphoglycerol (n-C16:0) + H2O -> Glycerophosphoglycerol + H+ + Hexadecanoate (n-C16:0)  (cytoplasm)
   Genes: AB182_RS12245 or AB182_RS24065

188. Lysophospholipase L2 (2-acylglycerophosphoglycerol, n-C16:1), EC 3.1.1.5
   2-Acyl-sn-glycero-3-phosphoglycerol (n-C16:1) + H2O -> Glycerophosphoglycerol + H+ + Hexadecenoate (n-C16:1)  (cytoplasm)
   Genes: AB182_RS12245 or AB182_RS24065

189. Lysophospholipase L2 (2-acylglycerophosphoglycerol, n-C18:0), EC 3.1.1.5
   2-Acyl-sn-glycero-3-phosphoglycerol (n-C18:0) + H2O -> Glycerophosphoglycerol + H+ + octadecanoate (n-C18:0)  (cytoplasm)
   Genes: AB182_RS12245 or AB182_RS24065

190. Lysophospholipase L2 (2-acylglycerophosphoglycerol, n-C18:1), EC 3.1.1.5
   2-Acyl-sn-glycero-3-phosphoglycerol (n-C18:1) + H2O -> Glycerophosphoglycerol + H+ + octadecenoate (n-C18:1)  (cytoplasm)
   Genes: AB182_RS12245 or AB182_RS24065